CIMAP1B
Organism: Homo sapiens
Evidence: text mining, prediction, high-throughput screens or automatic expansion of pathway diagrams; not curated as such by hand
Identifier: A8MYP8
Protein name: Ciliary microtubule associated protein 1B

Text-mined or predicted regulation:
1. Transcription factors without a cited paper, each regulates transcription of CIMAP1B: CEBPA, E2F4, EGR1, FOS, HNF4A, VDR [PAZAR, DoRothEA confidence D]; NFKB1, POU2F2, STAT2, STAT3 [ENCODE-proximal]; STAT1 [ENCODE-proximal, PAZAR, DoRothEA confidence D]

Intercellular roles and location: intracellular